# Caprolactam degradation - Candidatus Pantoea soli
KEGG pathway pdis00930
Organism: Candidatus Pantoea soli (Prokaryotes > Bacteria > Enterobacteria > Pantoea)
The steps and any description are KEGG's general ones. This genome's genes are matched to them by orthology.
Class: Metabolism > Xenobiotics biodegradation and metabolism

## Reactions
* epsilon-Caprolactone => 6-Hydroxyhexanoic acid. epsilon-Caprolactone + H2O <=> 6-Hydroxyhexanoic acid (R03751, EC 3.1.1.17). Catalysed by gluconolactonase: D8B20_17710.
* 5-Carboxy-2-pentenoyl-CoA => (3S)-3-Hydroxyadipyl-CoA. 5-Carboxy-2-pentenoyl-CoA + H2O <=> (3S)-3-Hydroxyadipyl-CoA (R06942, EC 4.2.1.17). Catalysed by 3-hydroxyacyl-CoA dehydrogenase / enoyl-CoA hydratase / 3-hydroxybutyryl-CoA epimerase: fadJ (D8B20_11980); 3-hydroxyacyl-CoA dehydrogenase / enoyl-CoA hydratase / 3-hydroxybutyryl-CoA epimerase / enoyl-CoA isomerase: fadB (D8B20_00870).
* (3S)-3-Hydroxyadipyl-CoA => 3-Oxoadipyl-CoA. (3S)-3-Hydroxyadipyl-CoA + NAD+ <=> 3-Oxoadipyl-CoA + NADH + H+ (R06941, EC 1.1.1.35). Catalysed by 3-hydroxyacyl-CoA dehydrogenase / enoyl-CoA hydratase / 3-hydroxybutyryl-CoA epimerase: fadJ; 3-hydroxyacyl-CoA dehydrogenase / enoyl-CoA hydratase / 3-hydroxybutyryl-CoA epimerase / enoyl-CoA isomerase: fadB.
* Cyclohexyl isocyanide => N-Cyclohexylformamide. N-Cyclohexylformamide <=> Cyclohexyl isocyanide + H2O (R05771, EC 4.2.1.103). Catalysed by cyclohexyl-isocyanide hydratase: D8B20_19625.
